Histidine biosynthesis in Candidatus Promineifilum breve Cfx-K

Genome GCF_900066015.1 (Chloroflexota); 11 of 11 orthologous groups present.

- PrsA, Phosphoribosylpyrophosphate synthetase (COG0462; EC 2.7.6.1): CFX0092_RS01940 (WP_095041916.1, 333 aa), CFX0092_RS09625 (WP_095043324.1, 313 aa)
- HisG, ATP phosphoribosyltransferase (COG0040; EC 2.4.2.17): CFX0092_RS16815 (WP_095044659.1, 351 aa)
- HisI2, Phosphoribosyl-ATP pyrophosphohydrolase (COG0140; EC 3.6.1.31): CFX0092_RS16855 (WP_095044667.1, 95 aa)
- HisI1, Phosphoribosyl-AMP cyclohydrolase (COG0139; EC 3.5.4.19): CFX0092_RS16850 (WP_095044666.1, 112 aa)
- HisA, Phosphoribosylformimino-5-aminoimidazole carboxamide ribonucleotide (ProFAR) isomerase (COG0106; EC 5.3.1.16): CFX0092_RS16840 (WP_095044664.1, 249 aa)
- HisF, Imidazole glycerol-phosphate, synthase subunit (COG0107; EC 4.3.2.10): CFX0092_RS16845 (WP_095044665.1, 256 aa)
- HisH, Imidazole glycerol-phosphate synthase, glutamine amidotransferase subunit (COG0118; EC 4.3.2.10): CFX0092_RS16835 (WP_095044663.1, 220 aa)
- HisB2, Imidazole glycerol-phosphate dehydratase (COG0131; EC 4.2.1.19): CFX0092_RS16830 (WP_095044662.1, 198 aa)
- HisB1/GmhB, Histidinol phosphatase, HAD superfamily (COG0241; EC 3.1.3.15): CFX0092_RS07295 (WP_095042895.1, 183 aa)
- HIS2, Histidinol phosphatase, PHP family (COG1387; EC 3.1.3.15): CFX0092_RS01380 (WP_157912809.1, 578 aa), CFX0092_RS02775 (WP_157912859.1, 260 aa)
- HisD, Histidinol dehydrogenase (COG0141; EC 1.1.1.23): CFX0092_RS16820 (WP_095044660.1, 441 aa)
